# Sulfur metabolism - Lysobacter enzymogenes M497-1
KEGG pathway lem00920
Organism: Lysobacter enzymogenes M497-1 (Prokaryotes > Bacteria > other Gammaproteobacteria > Lysobacter)
Genes are placed on KEGG's reference pathway by orthology. The organism may not use every step.
Class: Metabolism > Energy metabolism

Sulfur is an essential element for life and the metabolism of organic sulfur compounds plays an important role in the global sulfur cycle. Sulfur occurs in various oxidation states ranging from +6 in sulfate to -2 in sulfide (H2S). Sulfate reduction can occur in both an energy consuming assimilatory pathway and an energy producing dissimilatory pathway. The assimilatory pathway, which is found in a wide range of organisms, produces reduced sulfur compounds for the biosynthesis of S-containing amino acids and does not lead to direct excretion of sulfide. In the dissimilatory pathway, which is restricted to obligatory anaerobic bacterial and archaeal lineages, sulfate (or sulfur) is the terminal electron acceptor of the respiratory chain producing large quantities of inorganic sulfide. Both pathways start from the activation of sulfate by reaction with ATP to form adenylyl sulfate (APS). In the assimilatory pathway APS is converted to 3'-phosphoadenylyl sulfate (PAPS) and then reduced to sulfite, and sulfite is further reduced to sulfide by the assimilatory sulfite reductase. In the dissimilatory pathway APS is directly reduced to sulfite, and sulfite is further reduced to sulfide by the dissimilatory sulfite reductase. The capacity for oxidation of sulfur is quite widespread among bacteria and archaea, comprising phototrophs and chemolithoautotrophs. The SOX (sulfur-oxidation) system is a well-known sulfur oxidation pathway and is found in both photosynthetic and non-photosynthetic sulfur-oxidizing bacteria. Green sulfur bacteria and purple sulfur bacteria carry out anoxygenic photosynthesis with reduced sulfur compounds such as sulfide and elemental sulfur, as well as thiosulfate (in some species with the SOX system), as the electron donor for photoautotrophic growth. In some chemolithoautotrophic sulfur oxidizers (such as Thiobacillus denitrificans), it has been suggested that dissimilatory sulfur reduction enzymes operate in the reverse direction, forming a sulfur oxidation pathway from sulfite to APS and then to sulfate.

## Assimilatory sulfate reduction, sulfate => H2S (module M00176, complete in this genome)
(1) Sulfate <=> Adenylyl sulfate. ATP + Sulfate <=> Diphosphate + Adenylyl sulfate (R00529, EC 2.7.7.4). Catalysed by bifunctional enzyme CysN/CysC: cysN (LEN_3688); sulfate adenylyltransferase subunit 2: cysD (LEN_3689).
(2) Adenylyl sulfate => 3'-Phosphoadenylyl sulfate. ATP + Adenylyl sulfate <=> ADP + 3'-Phosphoadenylyl sulfate (R00509, EC 2.7.1.25). Catalysed by bifunctional enzyme CysN/CysC: cysN.
(3) 3'-Phosphoadenylyl sulfate => Sulfite. Thioredoxin + 3'-Phosphoadenylyl sulfate <=> Thioredoxin disulfide + Sulfite + Adenosine 3',5'-bisphosphate (R02021, EC 1.8.4.8). Catalysed by phosphoadenosine phosphosulfate reductase: cysH (LEN_3692).
(4) Sulfite <=> Hydrogen sulfide. Hydrogen sulfide + 3 NADP+ + 3 H2O <=> Sulfite + 3 NADPH + 3 H+ (R00858, EC 1.8.1.2). Catalysed by sulfite reductase (NADPH) flavoprotein alpha-component: LEN_3683, LEN_3690; sulfite reductase (NADPH) hemoprotein beta-component: LEN_3691.

## Further reactions
* 3-(Methylthio)propanoyl-CoA => 3-(Methylthio)acryloyl-CoA. 3-(Methylthio)propanoyl-CoA + Acceptor <=> 3-(Methylthio)acryloyl-CoA + Reduced acceptor (R11130, EC 1.3.99.41). Catalysed by 3-(methylsulfanyl)propanoyl-CoA dehydrogenase: LEN_1583.
* O-Acetyl-L-serine + Hydrogen sulfide => L-Cysteine. O-Acetyl-L-serine + Hydrogen sulfide <=> L-Cysteine + Acetate (R00897, EC 2.5.1.47). Catalysed by cysteine synthase: LEN_3695, LEN_3964.
* 3'-Phosphoadenylyl sulfate => Adenylyl sulfate. 3'-Phosphoadenylyl sulfate + H2O <=> Adenylyl sulfate + Orthophosphate (R00508, EC 3.1.3.7). Catalysed by 3'(2'), 5'-bisphosphate nucleotidase: LEN_1214.
* O-Succinyl-L-homoserine + Hydrogen sulfide => Succinate + L-Homocysteine. O-Succinyl-L-homoserine + Hydrogen sulfide <=> L-Homocysteine + Succinate (R01288, EC 2.5.1.48). Catalysed by cystathionine gamma-synthase: LEN_3792.
* Sulfite => Sulfate. Sulfite + Quinone + H2O <=> Sulfate + Hydroquinone (R11487, EC 1.8.5.6). Catalysed by sulfite dehydrogenase (quinone) subunit SoeA: LEN_0673; sulfite dehydrogenase (quinone) subunit SoeB: LEN_0671; sulfite dehydrogenase (quinone) subunit SoeC: LEN_0670.
* Thiosulfate => Sulfite. Thiosulfate + Cyanide ion <=> Sulfite + Thiocyanate (R01931, EC 2.8.1.1). Catalysed by thiosulfate/3-mercaptopyruvate sulfurtransferase: sseB (LEN_1791).
* L-Homoserine => O-Succinyl-L-homoserine. Succinyl-CoA + L-Homoserine <=> CoA + O-Succinyl-L-homoserine (R01777, EC 2.3.1.46). Catalysed by homoserine O-acetyltransferase/O-succinyltransferase: LEN_2195, LEN_3793.

## Other genes on the map
* LEN_0452: sulfate transport system substrate-binding protein [K23163]
* LEN_0451: sulfate transport system permease [K02046]
* LEN_0450: sulfate transport system permease [K02047]
* LEN_0449: sulfate transport system ATP-binding protein [K02045; EC 7.3.2.3]

## Modules complete in this genome
* Assimilatory sulfate reduction, sulfate => H2S (M00176)
